Photosynthesis > calvin cycle > ribulose-1,5-bisphosphat carboxylase/oxygenase (RuBisCo) activity > RuBisCo assembly > assembly factor (RAF2)
Beta vulgaris subsp. vulgaris, MapMan bin assignment (MapMan store resource 534)

Identifier: 1.2.1.2.6
Parent bin: Photosynthesis > calvin cycle > ribulose-1,5-bisphosphat carboxylase/oxygenase (RuBisCo) activity > RuBisCo assembly

Genes assigned to this bin (1):
- bv4_088820_ensx
